Pathway: C5-Branched dibasic acid metabolism - Marinobacter salarius
KEGG pathway msr00660
Organism: Marinobacter salarius (Prokaryotes > Bacteria > other Gammaproteobacteria > Marinobacter)
Projected from a reference pathway through KEGG orthologs, so not all of it need apply to this organism.
Class: Metabolism > Carbohydrate metabolism

## Isoleucine biosynthesis, pyruvate => 2-oxobutanoate (module M00535, partly present)
1) Pyruvate => (R)-2-Methylmalate. Reaction R07399. No gene is listed for this step.
2) (R)-2-Methylmalate <=> 2-Methylmaleate. (R)-2-Methylmalate <=> 2-Methylmaleate + H2O (R03896, EC 4.2.1.35). Catalysed by 3-isopropylmalate/(R)-2-methylmalate dehydratase large subunit: AU15_07505; 3-isopropylmalate/(R)-2-methylmalate dehydratase small subunit: AU15_07510.
3) 2-Methylmaleate <=> D-erythro-3-Methylmalate. 2-Methylmaleate + H2O <=> D-erythro-3-Methylmalate (R03898, EC 4.2.1.35). Catalysed by 3-isopropylmalate/(R)-2-methylmalate dehydratase large subunit: AU15_07505; 3-isopropylmalate/(R)-2-methylmalate dehydratase small subunit: AU15_07510.
4) D-erythro-3-Methylmalate <=> 2-Oxobutanoate. 2-Oxobutanoate + CO2 + NADH + H+ <=> D-erythro-3-Methylmalate + NAD+ (R00994, EC 1.1.1.85). Catalysed by 3-isopropylmalate dehydrogenase: AU15_07515.

## Further reactions
* Pyruvate => (S)-2-Acetolactate. (S)-2-Acetolactate + CO2 <=> 2 Pyruvate (R00226, EC 2.2.1.6). Catalysed by acetolactate synthase I/II/III large subunit: AU15_14655, AU15_08240; acetolactate synthase I/III small subunit: AU15_18140; acetolactate synthase II small subunit: AU15_14650.
* Itaconate <=> Itaconyl-CoA. ATP + Itaconate + CoA <=> ADP + Orthophosphate + Itaconyl-CoA (R02404, EC 6.2.1.5). Catalysed by succinyl-CoA synthetase alpha subunit: AU15_07105; succinyl-CoA synthetase beta subunit: sucC (AU15_07100).
